Glycolysis / Gluconeogenesis in Bacillus novalis FJAT 14227
Subsystem of EMBL GEMs Bacillus novalis FJAT 14227, a genome-scale metabolic model of Bacillus novalis FJAT 14227. It holds 22 reactions and 34 genes.
The model file names no subsystems; reactions are grouped by the subsystem or pathway that their identifiers have in BiGG, VMH, KEGG or MetaCyc, so a group may be only a fragment of its pathway.

1. Alcohol dehydrogenase (ethanol, NADP) (ALCD2y), EC 1.1.1.1, 1.1.1.184, 1.1.1.2
   Ethanol + Nicotinamide adenine dinucleotide phosphate <-> Acetaldehyde + H+ + Nicotinamide adenine dinucleotide phosphate - reduced  (cytosol)
   Genes: WP_066084550.1

2. Enolase (ENO), EC 4.2.1.11
   D-Glycerate 2-phosphate <-> H2O + Phosphoenolpyruvate  (cytosol)
   Genes: WP_066091596.1

3. Pyruvate kinase (PYK), EC 2.7.1.40
   ADP + H+ + Phosphoenolpyruvate -> ATP + Pyruvate  (cytosol)
   Genes: WP_066090757.1

4. L-lactate dehydrogenase (LDH_L), EC 1.1.1.27
   L-Lactate + Nicotinamide adenine dinucleotide <-> H+ + Nicotinamide adenine dinucleotide - reduced + Pyruvate  (cytosol)
   Genes: WP_066090061.1

5. Pyruvate dehydrogenase (PDH), EC 2.3.1.12
   Coenzyme A + Nicotinamide adenine dinucleotide + Pyruvate -> Acetyl-CoA + CO2 + Nicotinamide adenine dinucleotide - reduced  (cytosol)
   Genes: WP_066084898.1 and WP_066084901.1 and WP_066084906.1 and WP_066084911.1

6. Phosphoenolpyruvate synthase (PPS), EC 2.7.9.2
   ATP + H2O + Pyruvate -> AMP + 2 H+ + Phosphoenolpyruvate + Phosphate  (cytosol)
   Genes: WP_066092659.1

7. Glycine-cleavage complex (GCCc), EC 1.8.1.4
   Nicotinamide adenine dinucleotide + Dihydrolipolprotein -> H+ + Nicotinamide adenine dinucleotide - reduced + Lipoylprotein  (cytosol)
   Genes: WP_066084911.1

8. Phosphoglycerate mutase (PGM), EC 5.4.2.12
   D-Glycerate 2-phosphate <-> 3-Phospho-D-glycerate  (cytosol)
   Genes: WP_066087624.1 or WP_066087815.1 or WP_066094199.1

9. Phosphoglycerate kinase (PGK), EC 2.7.2.3
   3-Phospho-D-glycerate + ATP <-> 3-Phospho-D-glyceroyl phosphate + ADP  (cytosol)
   Genes: WP_082804986.1

10. Glyceraldehyde-3-phosphate dehydrogenase (GAPD), EC 1.2.1.59
   Glyceraldehyde 3-phosphate + Nicotinamide adenine dinucleotide + Phosphate <-> 3-Phospho-D-glyceroyl phosphate + H+ + Nicotinamide adenine dinucleotide - reduced  (cytosol)
   Genes: WP_066091605.1

11. Glyceraldehyde-3-phosphate dehydrogenase (NAD(P)+) (phosphorylating) (GAPDi_nadp), EC 1.2.1.59
   3-Phospho-D-glyceroyl phosphate + H+ + Nicotinamide adenine dinucleotide phosphate - reduced -> Glyceraldehyde 3-phosphate + Nicotinamide adenine dinucleotide phosphate + Phosphate  (cytosol)
   Genes: WP_066090724.1

12. Fructose 6-phosphate aldolase (F6PA), EC 4.1.2
   D-Fructose 6-phosphate <-> Dihydroxyacetone + Glyceraldehyde 3-phosphate  (cytosol)
   Genes: WP_066094909.1

13. Fructose-bisphosphate aldolase (FBA), EC 4.1.2.13
   D-Fructose 1,6-bisphosphate <-> Dihydroxyacetone phosphate + Glyceraldehyde 3-phosphate  (cytosol)
   Genes: WP_066087725.1 or WP_066093948.1 or WP_066094273.1

14. Triose-phosphate isomerase (TPI), EC 5.3.1.1
   Dihydroxyacetone phosphate <-> Glyceraldehyde 3-phosphate  (cytosol)
   Genes: WP_066096909.1 or WP_082804986.1

15. Fructose-bisphosphatase (FBP), EC 3.1.3.11
   D-Fructose 1,6-bisphosphate + H2O -> D-Fructose 6-phosphate + Phosphate  (cytosol)
   Genes: WP_066082932.1 or WP_066093939.1

16. Phosphofructokinase (PFK), EC 2.7.1.11
   ATP + D-Fructose 6-phosphate -> ADP + D-Fructose 1,6-bisphosphate + H+  (cytosol)
   Genes: WP_066090760.1

17. Glucose-6-phosphate isomerase (PGI), EC 5.3.1.9
   D-Glucose 6-phosphate <-> D-Fructose 6-phosphate  (cytosol)
   Genes: WP_066091381.1 or WP_066094969.1

18. Glucose-6-phosphate phosphatase (G6PP), EC 3.1.3.9
   D-Glucose 6-phosphate + H2O -> D-Glucose + Phosphate  (cytosol)
   Genes: WP_082805002.1

19. Hexokinase (D-glucose:ATP) (HEX1), EC 2.7.1.2
   ATP + D-Glucose -> ADP + D-Glucose 6-phosphate + H+  (cytosol)
   Genes: WP_066090049.1 or WP_066092562.1

20. Glycogen phosphorylase (GLCP)
   Glycogen + Phosphate -> D-Glucose 1-phosphate  (cytosol)
   Genes: WP_066091123.1

21. Glucose-1-phosphate adenylyltransferase (GLGC), EC 2.7.7.27
   ATP + D-Glucose 1-phosphate + H+ -> ADPglucose + Diphosphate  (cytosol)
   Genes: WP_066091132.1 or WP_066091135.1 or WP_066091871.1

22. Glycogen synthase (ADPGlc) (GLCS1), EC 2.4.1.21
   ADPglucose -> ADP + Glycogen + H+  (cytosol)
   Genes: WP_066089240.1 or WP_066091126.1